Urea degradation in Aquipseudomonas ullengensis

Class: Nitrogen metabolism. Proteins placed by automatic annotation (unreviewed entries).

Sub-pathway: CO(2) and NH(3) from urea (urease route)
Step 1 of 1: urease (EC 3.5.1.5). Genes: ureA (H3H51_00230, A0A7W4LHY5), ureB (H3H51_00240, A0A7W4Q8K4), ureC (H3H51_00245, A0A7W4QB00)
  urea + 2 H2O + H(+) = hydrogencarbonate + 2 NH4(+) [RHEA:20557]
